Pathway: Natural killer cell mediated cytotoxicity - Apodemus sylvaticus (European woodmouse)
KEGG pathway asyl04650
Organism: Apodemus sylvaticus (European woodmouse) (Eukaryotes > Animals > Mammals > Rodents)
The steps and any description are KEGG's general ones. This genome's genes are matched to them by orthology.
Class: Organismal Systems > Immune system

## Interactions and regulation (reference wiring, genes placed by orthology)
* 127679295 [KLRD1] activates Ptpn6 and Ptpn11.
* Ptpn11 inhibits Vav3/Vav2/Vav1, Lcp2 and Lat/Lat2 by dephosphorylation.
* Lcp2 activates Grb2.
* Grb2 activates Sos2/Sos1.
* Sos2/Sos1 activates Hras group (Hras, Kras, Nras, 127681645 [NRAS]).
* Hras group activates Braf group (Braf, Raf1, Araf, 127682052 [BRAF]).
* Braf group activates Map2k1/Map2k2 by phosphorylation.
* Map2k1/Map2k2 activates Mapk1/Mapk3 by phosphorylation.
* Mapk1/Mapk3 acts indirectly on Tnf, Csf2 and Ifng.
* Ifng activates Ifngr1/Ifngr2 and Ifnar1 group (Ifnar1, Ifnar2, Ifngr1, Ifngr2).
* Ifngr1/Ifngr2 acts indirectly on Fas.
* Ifnar1 group acts indirectly on Tnfsf10.
* Vav3/Vav2/Vav1 activates Rac1/Rac2/Rac3.
* Rac1/Rac2/Rac3 activates Pak1.
* Pak1 activates Map2k1/Map2k2 by phosphorylation.
* Lat/Lat2 activates Grb2.
* Ptpn6 inhibits Vav3/Vav2/Vav1, Lcp2 and Lat/Lat2 by dephosphorylation.
* Icam1/Icam2 activates the complex of Itgal + Itgb2.
* Icam1/Icam2 activates the complex of Itgb2 + Itgal.
* The complex of Itgb2 + Itgal activates Ptk2b and Vav3/Vav2/Vav1.
* Ptk2b activates Rac1/Rac2/Rac3.
* Lck activates Tyrobp by phosphorylation.
* Tyrobp activates 127692552 [ZAP70] and Syk.
* Tyrobp binds 127679295 [KLRD1].
* Syk activates Pik3cd group (Pik3cd, Pik3ca, Pik3cb, Pik3r1, Pik3r2, Pik3r3) and Shc1 group (Shc1, Shc2, Shc3, Shc4).
* Syk activates Lcp2, Lat/Lat2 and Lat by phosphorylation.
* Shc1 group activates Grb2.
* Pik3cd group activates Rac1/Rac2/Rac3.
* Lat activates Grb2 and Plcg1/Plcg2.
* 127692552 [ZAP70] activates Pik3cd group and Shc1 group.
* 127692552 [ZAP70] activates Lcp2, Lat/Lat2 and Lat by phosphorylation.
* Sh3bp2 binds Vav3/Vav2/Vav1 and Plcg1/Plcg2.
* Plcg1/Plcg2 activates Vav3/Vav2/Vav1.
* Fyn activates Tyrobp, Fcer1g and Cd247 by phosphorylation.
* Cd247 activates 127692552 [ZAP70] and Syk.
* Cd247 binds 127674009 [NCR1], Fcgr3a and Ncr3.
* Fcer1g activates 127692552 [ZAP70] and Syk.
* Fcer1g binds 127674009 [NCR1], Fcgr3a and Ncr3.
* Cd48 activates Cd244.
* Cd244 activates Sh2d1b, Sh2d1a and Lat.
* Sh2d1a activates Fyn.
* Fyn activates Cd244 by phosphorylation.
* Hcst activates Plcg1/Plcg2, Pik3cd group and Grb2.
* Hcst binds Klrk1.
* Ppp3ca group (Ppp3ca, Ppp3cb, Ppp3cc, Ppp3r2, Ppp3r1) activates Nfatc2/Nfatc1 by dephosphorylation.
* Nfatc2/Nfatc1 acts indirectly on Tnf and Csf2.
* Ifng group (Ifng, Ifnb1, 127679955 [IFNA], 127679957 [IFNA], 127679960 [IFNA], 127679966 [IFNA], 127679976 [IFNA], 127680450 [IFNA]) activates Ifnar1 group.
* Faslg activates Fas.
* 127691488 [GZMB] activates Casp3 and Bid.

## Genes
* Pik3cd (127681686): phosphatidylinositol-4,5-bisphosphate 3-kinase catalytic subunit alpha/beta/delta [K00922; EC 2.7.1.153]
* Pik3ca (127683433): phosphatidylinositol-4,5-bisphosphate 3-kinase catalytic subunit alpha/beta/delta [K00922; EC 2.7.1.153]
* Pik3cb (127689538): phosphatidylinositol-4,5-bisphosphate 3-kinase catalytic subunit alpha/beta/delta [K00922; EC 2.7.1.153]
* Plcg1 (127686195): phosphatidylinositol phospholipase C, gamma-1 [K01116; EC 3.1.4.11]
* 127691488: granzyme B [K01353; EC 3.4.21.79]
* Casp3 (127668739): caspase 3 [K02187; EC 3.4.22.56]
* Pik3r1 (127667050): phosphoinositide-3-kinase regulatory subunit alpha/beta/delta [K02649]
* Pik3r2 (127668454): phosphoinositide-3-kinase regulatory subunit alpha/beta/delta [K02649]
* Pik3r3 (127681120): phosphoinositide-3-kinase regulatory subunit alpha/beta/delta [K02649]
* Prkca (127693343): classical protein kinase C alpha type [K02677; EC 2.7.11.13]
* Hras (127694304): (RefSeq) GTPase HRas isoform X1 [K02833]
* Sos2 (127687277): son of sevenless [K03099]
* Sos1 (127687639): son of sevenless [K03099]
* Tnf (127669947): tumor necrosis factor superfamily, member 2 [K03156]
* Ppp3ca (127682654): serine/threonine-protein phosphatase 2B catalytic subunit [K04348; EC 3.1.3.16]
* Ppp3cb (127690487): serine/threonine-protein phosphatase 2B catalytic subunit [K04348; EC 3.1.3.16]
* Ppp3cc (127691337): serine/threonine-protein phosphatase 2B catalytic subunit [K04348; EC 3.1.3.16]
* Grb2 (127695574): growth factor receptor-bound protein 2 [K04364]
* Braf (127678509): B-Raf proto-oncogene serine/threonine-protein kinase [K04365; EC 2.7.11.1]
* 127682052: B-Raf proto-oncogene serine/threonine-protein kinase [K04365; EC 2.7.11.1]
* Raf1 (127679072): RAF proto-oncogene serine/threonine-protein kinase [K04366; EC 2.7.11.1]
* Map2k1 (127688925): mitogen-activated protein kinase kinase 1 [K04368; EC 2.7.12.2]
* Map2k2 (127670680): mitogen-activated protein kinase kinase 2 [K04369; EC 2.7.12.2]
* Mapk1 (127665757): (RefSeq) mitogen-activated protein kinase 1 [K04371; EC 2.7.11.24]
* Mapk3 (127696363): (RefSeq) mitogen-activated protein kinase 3 [K04371; EC 2.7.11.24]
* Faslg (127697691): (RefSeq) tumor necrosis factor ligand superfamily member 6 [K04389]
* Fas (127688405): tumor necrosis factor receptor superfamily member 6 [K04390]
* Rac1 (127673107): (RefSeq) ras-related C3 botulinum toxin substrate 1 [K04392]
* Pak1 (127665772): (RefSeq) LOW QUALITY PROTEIN: serine/threonine-protein kinase PAK 1 [K04409; EC 2.7.11.1]
* Nfatc1 (127664017): nuclear factor of activated T-cells, cytoplasmic 1 [K04446]
* Ifng (127670727): interferon gamma [K04687]
* Tnfsf10 (127683463): (RefSeq) tumor necrosis factor ligand superfamily member 10 isoform X1 [K04721]
* Bid (127679138): BH3 interacting domain death agonist [K04726]
* Ifnar1 (127666209): interferon receptor 1 [K05130]
* Ifnar2 (127666210): interferon receptor 2 [K05131]
* Ifngr1 (127674086): interferon gamma receptor 1 [K05132]
* Ifngr2 (127666213): interferon gamma receptor 2 [K05133]
* 127679955: interferon alpha-12-like [K05414]
* 127679957: interferon alpha-12-like [K05414]
* 127679960: interferon alpha-11-like [K05414]
* 127679966: interferon alpha-12-like [K05414]
* 127679976: interferon alpha-1-like [K05414]
* 127680450: interferon alpha-12-like [K05414]
* Ifnb1 (127679947): interferon beta [K05415]
* Csf2 (127695099): granulocyte-macrophage colony-stimulating factor [K05427]
* Ptpn6 (127679185): tyrosine-protein phosphatase non-receptor type 6 [K05697; EC 3.1.3.48]
* Fyn (127669506): tyrosine-protein kinase Fyn [K05703; EC 2.7.10.2]
* Itgal (127695757): (RefSeq) integrin alpha-L isoform X1 [K05718]
* Vav3 (127682783): guanine nucleotide exchange factor VAV [K05730]
* Vav2 (127685118): guanine nucleotide exchange factor VAV [K05730]
* Vav1 (127693030): guanine nucleotide exchange factor VAV [K05730]
* Syk (127664684): spleen tyrosine kinase [K05855; EC 2.7.10.2]
* Lck (127681336): (RefSeq) tyrosine-protein kinase Lck isoform X1 [K05856; EC 2.7.10.2]
* Plcg2 (127671978): phosphatidylinositol phospholipase C, gamma-2 [K05859; EC 3.1.4.11]
* Ptk2b (127691379): focal adhesion kinase 2 [K05871; EC 2.7.10.2]
* Ppp3r2 (127679902): serine/threonine-protein phosphatase 2B regulatory subunit [K06268]
* Ppp3r1 (127696150): serine/threonine-protein phosphatase 2B regulatory subunit [K06268]
* Shc1 (127683097): SHC-transforming protein 1 [K06279]
* Cd247 (127697567): (RefSeq) T-cell surface glycoprotein CD3 zeta chain isoform X1 [K06453]
* Fcgr3a (127697827): (RefSeq) low affinity immunoglobulin gamma Fc region receptor III-A isoform X1 [K06463]
* Itgb2 (127670200): (RefSeq) integrin beta-2 isoform X1 [K06464]
* Cd48 (127697174): (RefSeq) CD48 antigen [K06479]
* Icam1 (127689363): (RefSeq) intercellular adhesion molecule 1 [K06490]
* 127679295: killer cell lectin-like receptor subfamily D member 1 [K06516]
* Icam2 (127695363): intercellular adhesion molecule 2 [K06523]
* Cd244 (127697167): natural killer cell receptor 2B4 [K06582]
* Klrk1 (127678128): killer cell lectin-like receptor subfamily K member 1 [K06728]
* 127674009: natural cytotoxicity triggering receptor 1 [K06741]
* Ncr3 (127669173): natural cytotoxicity triggering receptor 3 [K06743]
* Ptpn11 (127672396): tyrosine-protein phosphatase non-receptor type 11 [K07293; EC 3.1.3.48]
* 127692552: tyrosine-protein kinase ZAP-70 [K07360; EC 2.7.10.2]
* Lcp2 (127693300): lymphocyte cytosolic protein 2 [K07361]
* Lat (127696656): linker for activation of T cells family member 1 [K07362]
* Kras (127679399): (RefSeq) GTPase KRas isoform X1 [K07827]
* 127681645: LOW QUALITY PROTEIN: GTPase NRas-like [K07828]
* Nras (127682882): (RefSeq) GTPase NRas [K07828]
* Rac2 (127667509): (RefSeq) ras-related C3 botulinum toxin substrate 2 [K07860]
* Rac3 (127694194): (RefSeq) ras-related C3 botulinum toxin substrate 3 isoform X1 [K07861]
* Fcer1g (127697013): (RefSeq) high affinity immunoglobulin epsilon receptor subunit gamma [K07983]
* Sh3bp2 (127695884): SH3-domain binding protein 2 [K07984]
* Hcst (127671677): hematopoietic cell signal transducer [K07988]
* Sh2d1b (127697329): SH2 domain-containing protein 1B [K07989]
* Sh2d1a (127675124): SH2 domain-containing protein 1A [K07990]
* Tyrobp (127671687): TYRO protein tyrosine kinase binding protein [K07992]
* Araf (127674830): A-Raf proto-oncogene serine/threonine-protein kinase [K08845; EC 2.7.11.1]
* Nfatc2 (127686307): nuclear factor of activated T-cells, cytoplasmic 2 [K17332]
* Shc2 (127671027): SHC-transforming protein 2 [K17447]
* Shc3 (127664792): SHC-transforming protein 3 [K17448]
* Shc4 (127685843): SHC-transforming protein 4 [K17449]
* Prkcb (127696960): classical protein kinase C beta type [K19662; EC 2.7.11.13]
* Prkcg (127667109): classical protein kinase C gamma type [K19663; EC 2.7.11.13]
* Lat2 (127673351): linker for activation of T-cells family member 2 [K26356]
